Organism: Rheinheimera riviphila. Proteins placed by automatic annotation (unreviewed entries).

Member: preQ1 synthase (EC 1.7.1.13). Genes: queF (EOE67_05270, A0A437R163)
  7-aminomethyl-7-carbaguanine + 2 NADP(+) = 7-cyano-7-carbaguanine + 2 NADPH + 3 H(+) [RHEA:13409]
Member: tRNA-guanosine(34) preQ1 transglycosylase (EC 2.4.2.29). Genes: tgt (EOE67_14165, A0A437QLB9)
  7-aminomethyl-7-carbaguanine + guanosine(34) in tRNA = 7-aminomethyl-7-carbaguanosine(34) in tRNA + guanine [RHEA:24104]
Member: S-adenosylmethionine:tRNA ribosyltransferase-isomerase (EC 2.4.99.17). Genes: queA (EOE67_14170, A0A437QLI8)
  7-aminomethyl-7-carbaguanosine(34) in tRNA + S-adenosyl-L-methionine = epoxyqueuosine(34) in tRNA + adenine + L-methionine + 2 H(+) [RHEA:32155]
Member: epoxyqueuosine reductase (EC 1.17.99.6). Genes: queG (EOE67_17970, A0A437QFC9)
  epoxyqueuosine(34) in tRNA + AH2 = queuosine(34) in tRNA + A + H2O [RHEA:32159]

Pathway: tRNA-queuosine biosynthesis (trna modification) in Rheinheimera riviphila.
